Lipoprotein biosynthesis (N-acyl transfer) in Phytopseudomonas straminea

Class: Protein modification. Proteins placed by automatic annotation (unreviewed entries).

Member: apolipoprotein N-acyltransferase (EC 2.3.1.269). Genes: lnt (SAMN05216372_104244, A0A1I1VI50)
  N-terminal S-1,2-diacyl-sn-glyceryl-L-cysteinyl-[lipoprotein] + a glycerophospholipid = N-acyl-S-1,2-diacyl-sn-glyceryl-L-cysteinyl-[lipoprotein] + a 2-acyl-sn-glycero-3-phospholipid + H(+) [RHEA:48228]
